Ascorbate and aldarate metabolism in Streptococcus intermedius ATCC 27335
Subsystem of AGORA2 Streptococcus intermedius ATCC 27335, a genome-scale metabolic model of Streptococcus intermedius ATCC 27335, version 2.01. It holds 4 reactions and 4 genes.

reaction | equation | compartment | EC | gene rule | PMID
ASCBPL: L-ascorbate 6-phosphate lactonase | L-ascorbate-6-phosphate + H2O -> 3-keto-L-gulonate-6-phosphate + H+ | cytosol | 3.1.1.- | HMPREF1654_RS06965 | -
GALCTD: galactarate dehydratase | D-Galactarate -> 5-Dehydro-4-deoxy-D-glucarate + H2O | cytosol | 4.2.1.42 | HMPREF1654_RS02195 or rfbB [WP_003075678.1] | -
GDPMANNE: GDPmannose 3,5-epimerase | GDP-alpha-D-mannose(2-) <-> GDP-L-galactose | cytosol | - | - | -
LGCN14LACH: L-Gulono-1,4-lactone lactonohydrolase | L-gulono-1,4-lactone + H2O <-> L-gulonate + H+ | cytosol | - | pth [WP_003075606.1] | -